Traes_1AL_6B108514B targets (part 15 of 16)
Triticum aestivum, PlantRegMap

Genes with the motif in their promoter, continued:
Traes_2BL_68C0997C0, Traes_5BS_829792FF6, TRAES3BF069600150CFD_g, Traes_4BS_EAA5B7A50, Traes_6DL_4E621A250, Traes_4AL_4DAAEA487, Traes_6AL_A4DC4549C, Traes_1DS_85171B27B, TRAES3BF173100130CFD_NCG, Traes_1AL_CE213159D, Traes_7AL_2D58BCFF8, Traes_1BS_A8ACF02B1, EPlTAEG00000010015, Traes_4AL_7D38CC007, Traes_5BL_28C2A20D81, EPlTAEG00000009683, Traes_1BL_9329CAEFE, Traes_2AL_FDDC178F4, Traes_4BS_5CDD3FB35, Traes_5BL_8B491EFF2, Traes_1AL_1444D461A, Traes_5DS_F4E2D3CF5, Traes_1BS_9CA7A2511, Traes_1AL_A1B2A8EB0, Traes_1AL_E6A6C4E8F,
Traes_1BL_29C51413C, Traes_6AS_D1FB64A8B, Traes_6BL_FB874195D, Traes_4AS_80A9FCCF4, Traes_2BL_9ECDFFDBA, Traes_4AL_A7892B623, EPlTAEG00000005378, Traes_4AL_B0ABF8863, Traes_2BL_5512BB8D4, EPlTAEG00000000939, Traes_1BS_175369285, Traes_6AL_00EDAC7DB, Traes_6DL_81A50FE0F, Traes_3DL_8D15D0EF8, EPlTAEG00000006027, Traes_1DS_A31FB6CB2, Traes_3DL_5A2F9C13C, Traes_2BL_92CF61296, Traes_2DL_247DDC7AE, Traes_6AL_86BABC721, Traes_7AS_2E48862D3, Traes_5AL_15F4FE850, Traes_1AS_936CAEFB3, Traes_3AS_06855B9B5, Traes_2BS_2A794991A,
Traes_5AL_7C45516CA, Traes_2BL_F85F9E8DC, TRAES3BF065400070CFD_g, Traes_1AS_6CB929C18, Traes_1AS_192925DAB, Traes_5AL_1F730D0C4, Traes_5AL_1F4EF559C, Traes_1AL_17F947366, TRAES3BF089600100CFD_g, Traes_4AL_350509CB4, Traes_1BL_22ACD7F85, Traes_5DL_848A500F0, Traes_3AS_E65A0B0EF, EPlTAEG00000002017, Traes_6BS_CC20739DE, TRAES3BF003200020CFD_g, Traes_1AL_D81DA4663, Traes_1AS_1A9A87C6A, Traes_4AL_2852A5F72, Traes_1AL_589900728, Traes_6AL_F802C4157, TRAES3BF274400030CFD_g, Traes_4AS_D9731933C, Traes_7BS_7BEAF5EC0, Traes_2DS_DDD657D66,
TRAES3BF082600020CFD_TG, TRAES3BF101800010CFD_g, Traes_1AS_CFF61674E, Traes_1BL_58D10A140, Traes_5AL_6C50039041, TRAES3BF076600020CFD_g, Traes_3B_37A6E38A6, EPlTAEG00000004859, Traes_2DL_B9444E406, EPlTAEG00000009525, Traes_4AS_312C47A21, Traes_7DS_91DF90E74, TRAES3BF086200030CFD_g, Traes_3AL_3FD608E1A, Traes_5BL_D73B30487, Traes_3DL_4415139BE, Traes_2BS_60577DBAE, Traes_7DL_4409EDF06, Traes_1AL_96FBB397A, Traes_7BL_43B29C169, Traes_5AL_E28703AB01, Traes_4AL_A47C2A0A3, EPlTAEG00000000570, EPlTAEG00000004885, Traes_4BL_60577DBAE,
Traes_2BS_ADDECA43A, Traes_7AL_ACAC47D88, TRAES3BF276800010CFD_g, Traes_4AS_28DA71FF6, Traes_7DL_BF67B56A8, Traes_2DL_6C28958FA, EPlTAEG00000000757, Traes_2BL_971E81752, Traes_2AS_79184B924, Traes_6DL_C5E7CD621, Traes_5BL_404F6E798, Traes_4BL_F91DC939A, Traes_1AL_EB5EF45AE, Traes_2AL_892B4448E, Traes_5BL_3EBE036D8, Traes_6BS_B9E883148, Traes_3DS_65C8BFF65, TRAES3BF072300020CFD_g, Traes_2BL_A4AE931B0, Traes_4DL_6A06FA4A1, Traes_2BS_AB08698CA, Traes_1AS_1D65FC1BA, Traes_6AL_6099A61F0, Traes_6DL_9DB515FBE, Traes_7DL_C97E9C9C8,
Traes_1AL_F39892401, Traes_6DL_96607C4DD, Traes_4BL_D1A0DD32B, EPlTAEG00000001857, Traes_6AL_846840F02, Traes_4BS_1D0369514, Traes_5BL_CD93C29F2, Traes_3AS_F0DA553C2, Traes_5BL_4FE938B74, Traes_1AS_B85311A20, Traes_5DL_2853356CE, Traes_5DS_9287AE34E, Traes_4AL_8C7636C36, Traes_6AS_6EE0B0E1D, Traes_1BS_2B20E79A8, Traes_4DL_757A110D21, Traes_4DL_0911FA5C6, TRAES3BF021300030CFD_g, EPlTAEG00000007800, EPlTAEG00000003276, Traes_4BS_3EF8C6FA9, Traes_2DL_7FF62517F, Traes_3DL_DEB7B523C, Traes_7AL_DF6CE0963, Traes_2AS_85E4E40C3,
Traes_7BS_1DCCDE746, Traes_1DS_A477459F0, Traes_5AS_68B314EEC3, EPlTAEG00000008214, Traes_5AS_AB57A07C1, Traes_6DS_9B07F3E56, Traes_2DL_17A4523CD, EPlTAEG00000000542, Traes_2DL_EE130E7CF, EPlTAEG00000010013, Traes_3DL_16787B59A, Traes_3DL_C49B55274, Traes_5DS_B01CD16BA, EPlTAEG00000006830, Traes_2DL_1F6A6C43B, Traes_2DL_128886711, Traes_4DS_A903AA984, EPlTAEG00000005850, Traes_2AS_FFDC62098, Traes_4DL_0163C0CCF, Traes_4AL_94E56D120, Traes_5BL_FE2CADC31, Traes_5BL_FBF2FF054, TRAES3BF010400420CFD_g, Traes_5BL_9B60212FA,
Traes_1BS_FD6D1A66A, Traes_2DS_8AEF03137, Traes_6AL_487ACBF08, Traes_7BL_4B0B7464C, Traes_1DL_FB2563CAC, Traes_1AL_54089444F, Traes_6BS_02FE3BE3F, Traes_6AS_354D660A2, TRAES3BF082400030CFD_g, Traes_1AL_9E31A97A4, Traes_5BL_92497D630, Traes_2DL_7C22F4714, Traes_1AS_BE075B8C6, Traes_1BS_FDD0F86AE, Traes_6DS_FD90D1145, Traes_2AL_9B15EE9C8, Traes_5AL_4B3B4FE8F, Traes_1BS_239E0BC00, Traes_6BL_088DC5D541, Traes_4AL_AEEF11733, Traes_3AS_9CE75153C, Traes_1AS_4A6E603D3, Traes_2DL_8D1ED2A38, Traes_6AS_967D58FB4, Traes_2BL_221EC0BB1,
EPlTAEG00000008576, Traes_5AL_E6B01F2AD, Traes_2DS_DBD399A72, Traes_2BS_FE16924B9, EPlTAEG00000003521, Traes_3AS_950657F68, Traes_3DS_F431C10E9, Traes_4AL_045792989, Traes_2BS_BC9A785AC, Traes_3DL_727123299, Traes_2AL_16DE277EA, Traes_5BL_27472CB6F, Traes_5AL_D3D01F561, Traes_7BL_8A5D12EE1, Traes_6AL_B5D4C3A49, Traes_1AS_6C47432E2, TRAES3BF021100090CFD_g, Traes_4DS_9BC9E813B, TRAES3BF154600010CFD_g, Traes_2DS_3ED3F7AC2, Traes_2BL_6ED28B36A, Traes_1AL_25F25D8A1, EPlTAEG00000000359, Traes_4BL_70308D47F, Traes_5AS_A928BA201,
Traes_7BL_5CF0667F3, Traes_4DS_826900E0C, Traes_2DL_BE192BFBB, Traes_5DL_DF387C99F, Traes_6BL_BF368C772, Traes_1BS_2D4673CF1, TRAES3BF048200020CFD_g, TRAES3BF091100010CFD_TG, Traes_5DL_7CD048760, Traes_3AL_1C47C0484, Traes_5AS_1F22A2324, Traes_6AL_7E3F43922, Traes_2DL_8041F261B, Traes_1DL_3B1A895B8, Traes_7AS_B619DCC29, Traes_7DL_3E770E98B, Traes_1BS_B44ECE28C, Traes_6AL_DF66C56B1, Traes_4BL_12E89CEF4, Traes_4DS_8A17C7BB3, Traes_3DS_3088E9BDE, Traes_2BL_CAF46CC5B, Traes_4BS_A9B8A9A31, Traes_7AL_2BCBDDF8C, Traes_4AL_6564AE92F,
TRAES3BF077200060CFD_g, Traes_6BS_6098E9514, Traes_3AL_4B5816218, EPlTAEG00000004607, EPlTAEG00000007072, Traes_4BL_9C9FAF62C, TRAES3BF035900040CFD_g, Traes_1DS_D99BB5674, Traes_1BL_6592C84C3, Traes_5BL_CF2DC2119, Traes_7DS_DB7496185, Traes_6BS_7E9D59A18, EPlTAEG00000005310, Traes_2BS_9E10D26DB, EPlTAEG00000001241, Traes_6BL_E15DCC235, Traes_5DS_19FC85E95, TRAES3BF217300030CFD_g, Traes_6DS_9D36E03C61, EPlTAEG00000008257, Traes_1BL_41EFD5242, TRAES3BF044100080CFD_g, Traes_4AS_FCA9052CB, Traes_1AL_C76740616, Traes_5DS_2E06A1F03,
Traes_5BL_A8C19DCED1, Traes_6BL_6851E2F7F, Traes_5DL_2054A21EE, Traes_2BL_E322FD546, Traes_4AL_F5E83F7BA, TRAES3BF036700090CFD_g, Traes_4BL_719E8771D, Traes_1AS_F471D2A01, Traes_5BL_F0CFD6E05, TRAES3BF046700040CFD_g, EPlTAEG00000006878, Traes_5DS_B08C58870, Traes_4BS_4E621A250, Traes_3DS_C671EADC7, Traes_3B_62C323792, Traes_5DS_BD89A6B27, TRAES3BF181300020CFD_g, EPlTAEG00000010033, Traes_1AS_DA58633FE, Traes_1AL_9C2D7A0A6, Traes_4BS_92497D630, TRAES3BF024600080CFD_g, Traes_4AL_7AD093970, Traes_6AS_90FCD389C, Traes_5BL_82D6E2064,
Traes_4DL_92ECF403B, Traes_1DS_A5C76A64A, Traes_4AS_5F79508B8, Traes_5BS_ADA76CE6E, Traes_5DS_C2225CAA7, Traes_1DS_D462D6282, Traes_5DL_12B63B72E, TRAES3BF007500050CFD_g, EPlTAEG00000002807, Traes_6AL_9B322D937, Traes_1BL_CADC54213, Traes_2AL_8D96797EF, Traes_6BL_B9883A6E5, TRAES3BF116200030CFD_NCG, Traes_7BL_2ABC3D839, Traes_6AL_5537AC81D, Traes_4AL_C4C082F05, Traes_7AS_C71DF6DE5, TRAES3BF048700120CFD_g, EPlTAEG00000001219, Traes_6DS_4C3311ED3, EPlTAEG00000001494, Traes_2AL_D83F28AFC, Traes_4DL_FC43262F0, Traes_5BL_9026A429E,
Traes_5DS_B76C6657A, Traes_5AS_CEF869124, Traes_2AL_F81E950E1, Traes_7AS_530C355B4, Traes_2BL_8F37B9962, Traes_6AL_01DB61EF6, Traes_5AL_232414653, Traes_1AL_25B5F8753, Traes_7DL_2B7027E46, Traes_7DS_CFEC4B91A, Traes_7AS_A054971B4, TRAES3BF122000010CFD_g, Traes_1AL_CC4CF4E71, Traes_7DS_6A6783C9A, Traes_7DS_07E6F5FD6, Traes_2BL_D10142FD1, Traes_5BS_18387A867, TRAES3BF128500130CFD_g, Traes_4AL_CDBA6A025, Traes_4BS_01676C7E0, Traes_1BL_9DA22ABF9, EPlTAEG00000007088, Traes_2BL_2A451674F, Traes_5AL_A3EA507981, Traes_7DS_64A0C669E,
Traes_5BL_A9BFB8F58, Traes_1AL_D10D533C3, Traes_1DS_08DB46EF9, TRAES3BF118700080CFD_g, Traes_5DL_8666CEFB9, Traes_7BL_B553952F5, Traes_4AS_7367C035A, Traes_7AS_A0BDAF958, Traes_7AS_65CEFA8DD, Traes_1BS_D3007A1BA, EPlTAEG00000007527, TRAES3BF002300040CFD_g, Traes_6BS_FFD1AED0D, Traes_6AL_E38401887, Traes_5BS_023AB8CF3, Traes_2DS_7E6DBE401, Traes_4AL_9CCB092A0, Traes_6AS_FFD2F60A3, Traes_5DL_92E9067DE, EPlTAEG00000008639, TRAES3BF058100110CFD_g, Traes_3AS_F6786074F, Traes_1AL_35182E357, TRAES3BF054400190CFD_g, Traes_7DL_FF731FD07,
TRAES3BF027700090CFD_g, Traes_6DS_50C17FF00, Traes_1DL_1FFE8EF0D, Traes_6AS_79F1082E8, EPlTAEG00000005839, Traes_6AS_37FC4C1DD, Traes_7AS_AD936D17A, EPlTAEG00000004683, Traes_2BS_243C10F1A, EPlTAEG00000009245, EPlTAEG00000006828, EPlTAEG00000007355, EPlTAEG00000001379, Traes_7DL_04AD2C527, Traes_4AS_56BE1072A, Traes_4BS_A82CFD266, Traes_1BL_5320E59A6, Traes_4AL_80448C2A3, EPlTAEG00000006008, Traes_1BL_C63DC54B6, Traes_5DS_E926DC301, Traes_2DS_AC74FD61A, Traes_1BL_17B92F516, Traes_3DL_93A1DBE42, Traes_7DS_ECF2CDBE3,
Traes_1AL_2312E9D23, Traes_7AL_6DB6A70A0, TRAES3BF139100070CFD_g, TRAES3BF065400030CFD_TG, Traes_7DL_BB0D13E1D, EPlTAEG00000005846, Traes_1AL_2F1278623, Traes_2DL_402E2E64A, Traes_6BS_FAF0D3449, Traes_1BL_6B2AF4F071, Traes_3DL_5FE7C92A7, Traes_7AS_DAD2BBF87, Traes_5DL_09AF92311, Traes_4AL_8A535E6C9, Traes_3DL_92F1E649F, Traes_7DS_985883968, Traes_7DL_79AFB17E0, Traes_4DL_7A1A968EF, Traes_2DS_9F61CDC49, Traes_6AS_71AD4C948, Traes_7BL_1FDACC5A8, EPlTAEG00000006836, Traes_6DS_3B68FB2E1, Traes_5BS_E0345D5DF, Traes_2AL_818CF61EC,
Traes_2BL_769B7EAAF, EPlTAEG00000009042, Traes_7BS_D1EE3AD14, Traes_6AS_8DF66BB71, EPlTAEG00000008891, Traes_7BS_3622C9D4C, Traes_6BS_4603D7E44, Traes_6AS_32A35158A, Traes_6AL_AE08884BC, Traes_6AS_B28F01D5E, TRAES3BF039900010CFD_g, Traes_5BL_EDB0BE7A5, Traes_6DL_64355F459, Traes_6BL_F8479496D, TRAES3BF115600300CFD_g, Traes_2AL_584129044, Traes_7DL_EB66E1323, Traes_4AS_1688EE177, Traes_3DL_2C2D73C68, Traes_5BL_697F454B5, TRAES3BF135900020CFD_g, Traes_2AS_2846306171, Traes_4BS_8D99FAB9A, Traes_3AL_A89CAAAA8, Traes_4AS_1183F1AA6,
EPlTAEG00000008308, Traes_4AL_CB2996256, Traes_7DL_DF3D82D2B, Traes_5DL_B41A13020, Traes_2AL_EAA522AAC, Traes_4DS_F3750ABFD, Traes_4BL_A6A86A060, Traes_1DL_4BE949DB7, Traes_6AS_A63FEF523, Traes_5BL_BEE0B65AC, Traes_7DS_06734A236, Traes_2AL_5DC1B4A0F, Traes_7BS_C79245D7D, Traes_2BL_6A6D40B90, Traes_2DS_914822564, TRAES3BF176600020CFD_g, TRAES3BF025900010CFD_g, Traes_5AS_B12070CBD, Traes_3AS_E72968C71, Traes_3DS_FAF0D3449, Traes_4DL_DD17D513B, Traes_5AL_66BCD1756, TRAES3BF003200060CFD_g, Traes_4DS_6AB5F1216, Traes_2DL_544758A7F,
Traes_2AL_F6EC1C212, Traes_3B_827590E28, Traes_5DS_42420988C1, Traes_5DL_17C48DF84, Traes_2BL_4618D6246, TRAES3BF052400010CFD_g, TRAES3BF114300050CFD_g, Traes_1BS_3CCED7301, EPlTAEG00000010038, Traes_5AS_693F754D9, Traes_6BS_E7B5EA9E0, TRAES3BF071700010CFD_g, Traes_5BS_9CF08E4C9, Traes_5BS_B919DD5ED, Traes_1BS_F56012515, Traes_6DS_6E7BA233C, Traes_4DS_707D00778, TRAES3BF021600160CFD_g, Traes_3AS_1D618944D, Traes_2DS_3AB99E493, Traes_6AS_5EF608B8E, Traes_3AL_24D3D719A, Traes_2AS_71B82606A, Traes_5AL_D9A4DFF71, Traes_7BS_ABB8B2DC0,
Traes_4AL_8CAEF3C85, EPlTAEG00000000142, EPlTAEG00000006183, Traes_2BL_311F780CC, EPlTAEG00000001166, Traes_7AL_FAF0D3449, TRAES3BF039400020CFD_g, Traes_5BL_D45BBFEBC, TRAES3BF060200020CFD_TG, Traes_6AS_45F232F62, Traes_5AL_746CD0054, Traes_6DL_21FCA7C5E, TRAES3BF016900090CFD_g, Traes_4BL_F3DF9F08D, Traes_7AS_11F504340, Traes_5DL_F5F8899DE, Traes_5BL_0C1E9AFB3, Traes_7BS_94E56D120, Traes_1BS_7B7D5282B, Traes_7BL_91E996D71, Traes_6DS_0BF81EADB, Traes_2BL_A424DBD73, TRAES3BF087500020CFD_g, Traes_2AL_830D29808, Traes_4BL_8716D717F,
Traes_7DL_2A3B1EF13, Traes_1BS_D0075B3DA, Traes_7DL_DD6325932, Traes_6AS_281AF94BC, Traes_5DL_E1D06F29F, Traes_2DS_7917F0E44, Traes_1DL_CB7B1BACB, TRAES3BF086700040CFD_g, EPlTAEG00000010087, Traes_2BS_9B6AAE1A9, TRAES3BF026100090CFD_g, EPlTAEG00000003424, Traes_5DL_0EE784DD9, Traes_2BS_23E6D0786, Traes_6DL_452EBA488, Traes_4DS_54CE7EA5E, Traes_5BL_C9B907B86, EPlTAEG00000008774, Traes_7DS_DD0571722, TRAES3BF014100120CFD_g, Traes_2BS_97A28967A, Traes_1BL_3CDF14D7C, Traes_5DL_B29C9023B, Traes_1AL_1B41CB768, Traes_2BL_60BB309AA,
Traes_6AS_73C8A242E, Traes_6DL_1EF30A89C, EPlTAEG00000000851, Traes_4DS_34F6D33A9, Traes_1BL_714F4E4AC, EPlTAEG00000001530, Traes_2BS_A23DCA7F4, Traes_2DS_87EBC0D01, Traes_1AL_66AC2A55A, Traes_1BL_30C14A487, Traes_1AS_CA46BAAFF, Traes_3DL_C0B28B652, Traes_5DL_0E8610152, EPlTAEG00000004006, Traes_6AL_82FA052F5, TRAES3BF024600020CFD_g, EPlTAEG00000000413, Traes_4BS_0E4DC503B, Traes_1BL_A906FBBA8, Traes_5DS_7ED9B63D8, Traes_4BL_3DAE76EA5, Traes_4DS_0521C8ABF, Traes_2AL_61B7762C7, Traes_5BL_877AD3678, Traes_5AL_D2E86FD02,
Traes_6AS_A036D6C5B, Traes_4AL_CAF4E16B5, EPlTAEG00000007274, Traes_2AL_236251E71, TRAES3BF034300030CFD_g, Traes_6AL_AC4D1A67F, Traes_2AL_7D38CC007, Traes_5AS_53A66D81F, EPlTAEG00000003306, Traes_5DL_ACE40E8ED, EPlTAEG00000000299, Traes_5DL_CC2853B55, Traes_7AS_85530B25D, Traes_6DL_5547C0638, Traes_1AL_EDC247DD8, Traes_6DL_AC697D1DD, EPlTAEG00000007969, Traes_4BS_A05D3DC53, Traes_3DL_6BFE89F7D, Traes_2AL_E59A6FCA8, Traes_1BL_B15990028, Traes_1BS_D8AED68B0, TRAES3BF135600010CFD_g, Traes_2BL_6EA5B8562, Traes_4DL_A0BAFF4CA,
EPlTAEG00000008053, Traes_2BL_958B7EF4A, EPlTAEG00000002303, TRAES3BF115600110CFD_g, Traes_2AL_F01C6C55E, Traes_2AL_8394449B2, TRAES3BF008700020CFD_g, Traes_4BL_718342997, EPlTAEG00000010128, EPlTAEG00000003810, Traes_1BS_1638411DC, EPlTAEG00000003923, Traes_6AL_1F3D8B768, TRAES3BF071300040CFD_g, Traes_1AS_025167329, Traes_2BS_959A4E58A, Traes_4AS_537AE8BE1, Traes_4BS_17861F122, EPlTAEG00000000513, TRAES3BF064500040CFD_g, EPlTAEG00000002400, Traes_4DL_34826BB32, Traes_7DS_E4D72FBEE, Traes_1AL_B64E75138, TRAES3BF054400110CFD_g,
Traes_3AS_0CD56F04D, Traes_1AL_DFD344287, Traes_3DS_B1BEC16FE, TRAES3BF007300240CFD_g, Traes_1DS_284046114, Traes_4BL_042C2D5EC, Traes_6AL_BA6465E822, Traes_6AL_D93FFC55E, Traes_5DL_0D59F6A27, Traes_5BS_4A46C4091, Traes_1BS_DD370D1C7, EPlTAEG00000008789, Traes_4DL_EC3FC2245, Traes_7DL_4CB08F0CE, Traes_7AL_BBBA81A74, Traes_6AL_799954AE6, Traes_4BS_20BE06923, EPlTAEG00000008463, Traes_3AL_EE8568EBF, TRAES3BF097100020CFD_g, Traes_1AL_EAF0E6031, Traes_2DL_1676068FB, Traes_4AS_811353465, Traes_3B_87C8FF368, Traes_2BL_F3C0F20E8,
Traes_2AS_F30070610, Traes_1BL_DE906E2A6, Traes_2AL_C345ED501, Traes_2AL_7A03A1F4E, TRAES3BF008600010CFD_g, Traes_3AL_C7053B9A2, Traes_2BL_AB5515C33, Traes_6DL_710A9C92D, Traes_1DS_AB1601C1C, Traes_1BL_B8B4C1FB6, Traes_1AL_CB56C0711, Traes_2DL_9D7C3FCC2, Traes_5AL_B26E3C2C8, Traes_7BL_2895AB042, TRAES3BF071300080CFD_g, Traes_1AS_D6DB96973, Traes_4BL_4ECE13F89, Traes_2DS_E0C156263, Traes_4AL_4FB641EB3, Traes_7AS_C92ECEBAC, TRAES3BF032000010CFD_g, Traes_7DS_F40E8CFA1, Traes_6AL_1EDDDC063, Traes_4BL_596FE9C04, Traes_7BS_BDFACE12B,
Traes_5AL_C02B15DDD, Traes_6DL_7F2175923, Traes_5DL_AA17FD841, Traes_4DL_4726C2AAE, Traes_5DL_26A619230, Traes_7DS_80064D907, Traes_4AL_92708BAA0, Traes_2DS_565A57A46, Traes_2AL_07405FB60, Traes_7BL_B6B941262, Traes_2DL_3206BE2E31, TRAES3BF097400060CFD_g, Traes_4DS_E1AE92EE2, Traes_4DL_90EE13CA8, EPlTAEG00000008665, Traes_5BL_9A27C4A75, Traes_5BL_1625E3789, Traes_4BL_21CD1442B, Traes_2DL_8BE259F4B, Traes_6AL_7E93329AC, Traes_2AL_C00552444, EPlTAEG00000002905, Traes_1DL_97AF29A8C, Traes_4DS_665ECA8D8, Traes_6BL_017B6A7F1,
Traes_3DS_3D031774D, Traes_7DL_EFA077554, TRAES3BF113400120CFD_g, Traes_2BL_E58521BDF, Traes_1BL_C8C7930AD, Traes_4BS_0B76BC2BB, Traes_3AL_0A528281C, Traes_4DL_DB198125D, Traes_4AS_EC1C28BCA1, Traes_1AS_74F7D37E3, Traes_4AS_53B185E1A, Traes_1AL_1751C4BBF, Traes_4AS_B9F2F6646, Traes_1AS_79B473085, Traes_1AL_68F9D9453, Traes_2BL_6793BABC7, Traes_2AS_637D8F256, Traes_3AL_CC0F71D92, Traes_7DS_923940091, Traes_2AS_90E3B2E76, Traes_5DL_35A992BC0, Traes_1AS_80C94091F, Traes_6BS_A0D0A76CD, Traes_4BL_6FF6D8068, Traes_4AS_D81176DF4,
Traes_4AL_E5F012054, Traes_4BL_5AAB1AD7D, EPlTAEG00000004362, Traes_2DL_E8FAE169A, EPlTAEG00000002083, Traes_5BS_FF7D3041F, Traes_4DS_3F937000A, Traes_6AS_A40580BCA, Traes_4AS_E2173AB1D, Traes_5AL_DC975C4DB, Traes_5AL_A236B0387, Traes_5AL_5DE2B4126, Traes_7DL_6D3662D48, EPlTAEG00000005002, Traes_5BL_C02570726, Traes_5AL_EF9A558AB, Traes_4DS_4A9D58159, Traes_5BS_F36388166, TRAES3BF065700020CFD_g, Traes_2AS_40E445049, Traes_5DL_BFD22B015, Traes_7BL_BA6AC9140, Traes_4DL_7CD41060B, Traes_4AL_43FA7912B, Traes_3B_60577DBAE1,
EPlTAEG00000009359, TRAES3BF115600290CFD_g, Traes_3DS_94B0E5238, Traes_3AL_E71F550F5, TRAES3BF003200010CFD_g, Traes_1AS_6DBF64866, Traes_4BS_BBEF528AD, Traes_2DL_EDCBA4311, Traes_5DL_ECC866A4B1, Traes_3DS_F49D75352, Traes_2BS_89A3A269B, Traes_7DL_EB4F0749E, TRAES3BF071400020CFD_g, Traes_2BS_823DC8649, Traes_4DL_AF3718AC7, TRAES3BF068900070CFD_g, Traes_5BL_3C394AF92, Traes_2AS_128CFF290, Traes_2DL_A461BBD8D, Traes_5DL_E5210D4EC, Traes_7DL_5740935BB, Traes_2AL_059407B67, Traes_1BL_72808D4CB, Traes_7AS_61CBE720C, Traes_2BS_E6BBA1525,
Traes_4BL_4FF0117C2, Traes_4DL_DF44499A6, Traes_2AL_7C00D5F70, Traes_5DL_B62A1D92C, Traes_7DS_39B7D95C7, Traes_7AS_7F6FE208E, Traes_5BL_557E7700B, Traes_4DL_319790D4E, Traes_1BL_F37E96FFE, Traes_7BS_477B4C6F2, Traes_6AS_E16871D66, Traes_2AS_06AEB0641, EPlTAEG00000005366, Traes_5DS_D50F61EE5, Traes_4DL_30D9B0865, Traes_4BL_3B528CA04, Traes_1AL_9142E30E21, TRAES3BF007300030CFD_TG, Traes_1DS_6CC1615EC, Traes_2DS_2FB8696E3, Traes_5DL_36CD3229A, Traes_2DS_F6D6A3F7A, Traes_6BL_BDC3A5421, TRAES3BF156000020CFD_g, Traes_7DS_2012C0A3C1,
Traes_2DL_AADC2EA0F, Traes_7BS_8EC4B41E4, Traes_7DL_C5D3B7775, Traes_5AS_0D5B4311A, Traes_2BL_2755F3337, Traes_3AS_76B13B518, Traes_2DS_D31AEAD3E, Traes_4AL_76D45DCBD, Traes_7BL_DF6FB3A22, Traes_1DS_C146F1E11, Traes_5AL_5067926AD, Traes_2AL_0EA4C4F0A, Traes_7BL_73E7653F7, Traes_2BS_58AE8D2F9, Traes_5AL_D7A6A6ED9, Traes_1AL_143E57B72, Traes_5DL_A998B335B, Traes_4DL_8D4FAEDD9, Traes_1AL_BC3F053961, Traes_5BL_B8C0165D2, Traes_3AL_6420E8378, Traes_4DS_24F6CC544, Traes_3DL_77C8E7026, TRAES3BF057600040CFD_g, Traes_6DL_9872F14C6,
Traes_3AL_EE440057B, EPlTAEG00000001314, Traes_4AS_9A1DC1B62, Traes_2BS_7F89E8AC9, Traes_4DS_62AC02738, Traes_1AS_4C784AA40, Traes_1AL_78A731902, Traes_7AS_AA979052D, Traes_6AL_E35C8085A1, Traes_2AL_F1CA4223F, Traes_5AL_CD47A37A6, Traes_7AL_EFD897AFC, Traes_6DL_90D162207, EPlTAEG00000010131, Traes_7AS_54E479076, TRAES3BF044000130CFD_g, EPlTAEG00000005184, Traes_2DS_89194EC7E1, Traes_3B_5320E59A62, Traes_6BS_3062BD077, Traes_4AL_6BC2A5EB8, Traes_6BS_8DB7678BC, Traes_7DS_0D1C03C27, Traes_5DL_26C867084, Traes_6AS_352D9F73D,
EPlTAEG00000009664, EPlTAEG00000007130, Traes_7AL_B58112C48, Traes_4AS_89D08AD10, TRAES3BF091600250CFD_g, Traes_2BL_70FE0CBED, Traes_6DL_D40256437, Traes_4BL_4001B2F29, Traes_5DL_03B12E6F4, TRAES3BF079100010CFD_g, Traes_1AS_AC54CBF83, Traes_7AL_D8FF3FF19, Traes_7AS_51069274F, EPlTAEG00000001016, Traes_6DS_DC55B169F, EPlTAEG00000004521, Traes_2BL_859E9B1DA, Traes_1AS_17D1F272C, Traes_6BS_0BDACE205, Traes_5BL_04D10C4E7, Traes_5BL_CE6EA4264, Traes_7AS_BD7AA23B3, Traes_5DL_26434784A, EPlTAEG00000006665, Traes_6AS_0E9DAA34C,
Traes_6BL_B435296EA, Traes_7BS_7BAB586EC, Traes_4DS_D9E2E0DFC, Traes_4AL_3477AAC0B, Traes_3DS_4EEA7BE40, Traes_4BS_288EDB690, Traes_3DL_533592F08, Traes_3B_4E55BEC80, Traes_6AS_9AC3A8369, EPlTAEG00000000401, EPlTAEG00000006187, Traes_7AS_ECBB6F731, Traes_7DL_9100E37EC, EPlTAEG00000004578, Traes_1BL_767DB8729, Traes_4DL_B61644BA1, Traes_6DS_441638371, Traes_1AS_EAF9A03B2, Traes_3DL_733EB9463, Traes_6BL_1E68C3DC4, TRAES3BF091200050CFD_TG, Traes_4DS_DD567B06C, Traes_6BL_E8F3B2953, Traes_4BL_2E125A702, Traes_1AL_35F140363,
Traes_1AS_B1DE9E844, Traes_5BL_EBF8A92A9, EPlTAEG00000000579, TRAES3BF178200010CFD_RG, Traes_5DS_DC397565D, Traes_1AL_1205BBAE8, Traes_3DL_F0BCAF198, EPlTAEG00000004092, Traes_1BL_AB7965CBC, Traes_2BL_424BDA37F, EPlTAEG00000006842, Traes_1BS_4E2FA3101, Traes_2DL_29455FE17, Traes_5BL_9F9B4C2A0, Traes_4DL_92CE4A8D1, Traes_1BL_55F7A8D5B, Traes_6AL_61011E60D, TRAES3BF007300560CFD_g, Traes_6DL_A3D64C39C, Traes_4DL_5BA18AAB0, Traes_1AS_FE5B23D80, Traes_7BL_7A099599B, Traes_3DL_4BB74E4D6, Traes_2DS_9E235A057, Traes_6BL_470ECDCDF,
Traes_5DL_1E173F9C5, Traes_2DS_EA6FD3E36, Traes_1BS_A64E4F602, Traes_5DL_191C18950, Traes_5DS_F4C284210, TRAES3BF034600140CFD_g, Traes_5BL_1FF2CCDFB, Traes_5BL_AEEB6621B, Traes_5DL_8FEBFC416, Traes_3DS_53D940B76, Traes_2DS_DF4C76175, Traes_1BL_EEE547F72, Traes_4DL_A872775CE, Traes_7AL_3F9F1FCBC, TRAES3BF008500150CFD_g, Traes_5DS_A92D3B63C, TRAES3BF113600040CFD_g, Traes_3B_7ABA04274, EPlTAEG00000006728, Traes_6BL_3917C0F71, Traes_5DL_1508FA05C, Traes_4AL_CF4795AF7, EPlTAEG00000006633, Traes_3DS_926635A85, Traes_5BL_305B77299,
Traes_7DL_84B4B7F671, Traes_1DS_7925FE276, Traes_1BL_69AC96727, EPlTAEG00000009340, Traes_3DL_C64C3D420, EPlTAEG00000009307, Traes_4DL_0495CA3EA, Traes_2BS_B7DEF4B56, Traes_5DL_24C27A986, Traes_2DL_3A61FACE7, Traes_3B_4BB082C7E, Traes_6DS_69F93C2C2, TRAES3BF112000020CFD_g, TRAES3BF009000040CFD_g, Traes_6DL_568959636, Traes_5DL_754BA80D0, Traes_7BS_88355561A, Traes_2AS_F55AA664F, Traes_5BL_4F3C71410, Traes_3DS_CF3651B86, Traes_2BL_7AED4E232, Traes_3DL_667A6540D, Traes_4AL_BCBD043BB, Traes_2BS_64BD37C41, Traes_5DL_70726F5E9,
Traes_2DS_EB3269FEE, Traes_2DS_544CCBC35, TRAES3BF012700010CFD_g, TRAES3BF098200010CFD_g, Traes_7DS_C69E1D29A, EPlTAEG00000003955, EPlTAEG00000009316, Traes_5DL_4DB54FD3E, Traes_6AS_3DD96BAE3, Traes_6AL_5FB2958E8, Traes_7DL_10C7EFF0D, Traes_6BS_9081C8E44, Traes_7BL_1B45C352B, Traes_5DL_6BAD9DCE4, Traes_5BS_4A9227BEE, Traes_2DL_A4E7299EA, Traes_1AL_723984393, TRAES3BF018400060CFD_g, Traes_1BS_56AFEB204, Traes_6BL_8DB7678BC, Traes_5DL_1D582FE0B, Traes_6DL_7892214C8, Traes_5DL_60577DBAE, Traes_4AS_4326912A4, Traes_2AL_93C8E5907,
Traes_4AL_CAC70912E, Traes_4AS_BE972A266, Traes_4BL_576D0D6B9, Traes_1AS_1EE692FDC, Traes_7AS_07A5CF8FF, Traes_4AL_BC54910D5, TRAES3BF008500130CFD_g, Traes_7AS_847074431, Traes_1AS_D97DFF3B5, Traes_7BS_01AA7E64C, Traes_5DL_A18229396, Traes_1DS_5A811304F, Traes_4AL_2F6A1ED61, Traes_5BL_3EF767BCA, Traes_2DS_D0816D90C, Traes_5BL_19128EEFA, Traes_5DL_3BD928E29, Traes_7AL_E4AC651D8, Traes_1BS_5144C54E4, EPlTAEG00000006290, Traes_5AL_92DEAA86D, Traes_5BS_4A76DFF41, Traes_5BL_E900257B1, Traes_1BS_6076B22F5, Traes_2BS_06A192524,
Traes_4AL_67066C7A8, Traes_5AL_7385AA689, Traes_4BL_B9D1E9C99, Traes_3DS_7F913AD2A, Traes_5BL_D6D4CB377, Traes_2DS_4E621A250, Traes_2BS_72EE23FEE, Traes_7BS_F4CFCDF52, Traes_7BS_E7B1300FB, Traes_7AL_77C8E7026, Traes_2DL_D18909E20, Traes_4AL_7264C5DB2, Traes_5BL_DB951F47A, EPlTAEG00000001136, Traes_4DL_79F220C7A, EPlTAEG00000007086, Traes_2AS_1569FE9F11, Traes_6AL_00D7F62F2, Traes_4DL_B17A2FE32, Traes_7DL_B6B95FA82, Traes_5DL_BAC674E70, Traes_5BL_9748993EC1, TRAES3BF075800130CFD_g, Traes_2BL_0E73A960F, Traes_7BS_C57477AA3,
Traes_6BL_BE49FDA0B, Traes_2DL_D5E96F74C, Traes_2BL_804CDC16F, TRAES3BF052700350CFD_g, EPlTAEG00000003180, Traes_5BL_EB05716F5, Traes_3DL_2ED3E5931, EPlTAEG00000004413, Traes_4BL_BCD585643, EPlTAEG00000005603, TRAES3BF040300050CFD_g, Traes_5DL_223D601F3, Traes_6DL_710F6519F, Traes_7BS_62FDC3C38, Traes_3AS_7B2C3B134, Traes_3DL_342E8A893, Traes_5BL_F359B201A, Traes_2DL_77C8E7026, Traes_7DL_5E1BC10FD, Traes_1DL_50FCF9F06, TRAES3BF026900030CFD_g, Traes_4BL_7E2E98E50, Traes_4BS_2966F5332, Traes_2DL_F0DAB64D5, EPlTAEG00000006905,
Traes_3DL_8C3981A63, Traes_4DS_E8AF27167, Traes_4AL_4FC95187D, Traes_2DL_DAEE46171, Traes_2AL_0F6C79FDA, TRAES3BF085400030CFD_g, Traes_1AL_D25D2A8D7, Traes_3DL_857F47A93, Traes_2BS_DAF63D40E, TRAES3BF177500090CFD_g, TRAES3BF044000010CFD_TG, Traes_2BL_C542095DE, Traes_1BL_8B073873F1, EPlTAEG00000004218, Traes_2DL_606A24195, Traes_4AS_DBB5283EB, Traes_5BL_2D13CB817, Traes_2DL_4304CCAF6, EPlTAEG00000000733, Traes_7AS_6C7117175, Traes_4AL_AB634A9AC, Traes_5BL_75DD32BF7, Traes_5DL_0BF6684F3, Traes_6AL_F61A12118, Traes_4BL_F8586F8071,
Traes_7DL_D0FCBDA50, Traes_2BL_B69300543, Traes_4BS_A1A318A6A, EPlTAEG00000001472, Traes_1DS_18CC58683, EPlTAEG00000004023, Traes_2BS_3E1D2BCB2, Traes_6AL_E20201FE6, Traes_2AL_529BEA5A4, Traes_6AS_2450324671, Traes_2AS_537EEA6B2, Traes_5DS_73606D85A, Traes_5DL_84D258564, Traes_3DL_E4F104BBA, Traes_5DL_D5B25F419, Traes_4AS_77C8E7026, Traes_7AS_EE440057B, Traes_1BL_42AD9343A, Traes_2BL_AA9759E05, Traes_6BS_460814030, Traes_4BL_399250A77, Traes_4DS_60601A9C4, Traes_6AS_A2889A2E4, Traes_4AL_7312081FA, Traes_5AL_DCCF0E1E3,
Traes_6AS_97E9D4609, Traes_7AS_EFCB3AD17, Traes_2DS_CA2EF8F2A, EPlTAEG00000003627, Traes_3DS_C64946054, Traes_6DL_8ECBBC867, Traes_2BL_1D52B3866, Traes_2BS_B1DD4D5E2, Traes_2DS_5B39059A2, Traes_2AL_C0ED9E161, TRAES3BF044200030CFD_g, Traes_1AL_8D078BE99, Traes_4DS_7D5BC5926, Traes_5DL_E032CD9A2, Traes_7BL_8095B66EC, Traes_4DS_4BD85B5C7, TRAES3BF171700050CFD_g, Traes_1AL_5321917F4, EPlTAEG00000005584, EPlTAEG00000003238, Traes_4AL_48BCB30A1, Traes_2AL_C1748B349, Traes_1DS_483EB42DE, Traes_1BS_A392958FC, Traes_2DL_4F35F027D,
Traes_7AS_2D1970A51, Traes_4AS_2B4080604, Traes_3AS_C385D8205, Traes_4BL_1F4A30599, EPlTAEG00000006323, Traes_4DL_25A527F6D, Traes_1AL_F86A7485C, Traes_5BL_8ABF07777, Traes_6AS_03DE950D5, Traes_7DL_B01EA444C, Traes_7AL_669D4AE47, Traes_5BS_9BB979CB4, Traes_6BS_6D372C770, Traes_1DL_787518A47, Traes_5DL_0E4FC1265, EPlTAEG00000010017, Traes_1DS_4CD3B8153, Traes_7AS_D0075B3DA, TRAES3BF115600090CFD_g, Traes_7DL_BDE14D8F9, TRAES3BF053100220CFD_g, Traes_5DL_C4D08E313, EPlTAEG00000006271, Traes_2BS_B925DA8BE, Traes_7DL_72C3B94AA,
Traes_7DS_1868C6222, Traes_6DL_C95EE9941, Traes_4DL_67AFD232E, Traes_6DL_04138FE4F, EPlTAEG00000009138, Traes_1DL_B71FD073D, Traes_7BS_1A6D16C6B, Traes_4DS_68AB81307, EPlTAEG00000006509, Traes_3B_B45547912, TRAES3BF091500010CFD_g, Traes_4BL_DE3B7E915, Traes_6AS_CCA146AEA, EPlTAEG00000003127, Traes_3DL_4478E71E5, Traes_1DL_21D81B0C2, Traes_5DS_866BAC69D, Traes_7DS_068D9DC0D, Traes_7AS_F61A12118, Traes_7BL_B08686A46, Traes_4BS_CB66F58BB, Traes_5DL_F6C0F4E7B, Traes_4DL_6CBA19E86, Traes_2BL_71D6ADE38, TRAES3BF065800040CFD_g,
Traes_5BS_DB59E1AE8, Traes_4DL_F73FA8CE6, Traes_6AS_3E7F31AC9, Traes_4AL_16908E0CA, Traes_6AS_5BAD56BB6, Traes_1AL_52C5531A4, Traes_5DL_B5491B1D9, Traes_6DS_9ED841904, Traes_5DL_7D8BA6E4E, Traes_2BS_0ABED462E, Traes_3AL_6C1572EFB, Traes_2AL_9B8AE5E1A, Traes_7DS_A498CCC7D, Traes_2DL_7183519F8, Traes_1BL_BC256BC22, EPlTAEG00000002382, Traes_2AL_E7F83A2EF, EPlTAEG00000003345, TRAES3BF044200060CFD_g, Traes_7BS_84BB7CD51, Traes_1BS_0F25266D9, Traes_4BL_F6A0E1CCB, Traes_4DS_9B2B7A2AD, Traes_6AS_3BAEA231B1, Traes_6AL_28170CCF0,
TRAES3BF057400100CFD_g, EPlTAEG00000005511, Traes_1DL_E2515FCF7, Traes_6BS_145BE5143, TRAES3BF078500370CFD_g, TRAES3BF108700090CFD_g, Traes_6BS_3B9D2B9F5, Traes_7DL_33BEF237D, Traes_1BL_1D87D0047, Traes_5BL_FB5052CEC, Traes_2BL_824265E0E, Traes_5AL_0E77E9A91, Traes_7AS_3B66B513A, Traes_2AL_5145D9E22, EPlTAEG00000002820, Traes_3DS_A6BAFB6D2, Traes_4AS_BB59116B6, Traes_1AL_6B871A8AF, Traes_2DL_7AEA2AF75, Traes_7DL_FFD683594, Traes_4AL_8952EE772, Traes_5BL_37BCDC940, Traes_5BL_B92355534, Traes_5DL_E4241F207, Traes_3DL_8149E27EB
